Osmoregulated periplasmic glucan (OPG) biosynthesis in Cronobacter sakazakii ATCC BAA-894

Class: Glycan metabolism. Proteins placed by automatic annotation (unreviewed entries).

Other members. Genes: mdoG (ESA_02297, A7ME75), mdoC (ESA_02298, A7MG24)
